A KEGG organism pathway
Organism: Oceanidesulfovibrio marinus (Prokaryotes > Bacteria > Thermodesulfobacteriota > Oceanidesulfovibrio)
Genes are placed on KEGG's reference pathway by orthology. The organism may not use every step.

Reactions
- L-Tyrosine => L-Tyrosyl-tRNA(Tyr). ATP + L-Tyrosine + tRNA(Tyr) <=> AMP + Diphosphate + L-Tyrosyl-tRNA(Tyr) (R02918, EC 6.1.1.1). Catalysed by tyrosyl-tRNA synthetase: E8L03_06900.
- L-Alanine => L-Alanyl-tRNA. ATP + L-Alanine + tRNA(Ala) <=> AMP + Diphosphate + L-Alanyl-tRNA (R03038, EC 6.1.1.7). Catalysed by alanyl-tRNA synthetase: alaS (E8L03_19380).
- L-Arginine => L-Arginyl-tRNA(Arg). ATP + L-Arginine + tRNA(Arg) <=> AMP + Diphosphate + L-Arginyl-tRNA(Arg) (R03646, EC 6.1.1.19). Catalysed by arginyl-tRNA synthetase: E8L03_00725.
- L-Asparagine => L-Asparaginyl-tRNA(Asn). ATP + L-Asparagine + tRNA(Asn) <=> AMP + Diphosphate + L-Asparaginyl-tRNA(Asn) (R03648, EC 6.1.1.22). Catalysed by asparaginyl-tRNA synthetase: asnS (E8L03_16805).
- L-Asparaginyl-tRNA(Asn) => L-Aspartyl-tRNA(Asn). L-Asparaginyl-tRNA(Asn) + L-Glutamate + Orthophosphate + ADP <=> L-Aspartyl-tRNA(Asn) + L-Glutamine + ATP + H2O (R04212, EC 6.3.5.6). Catalysed by aspartyl-tRNA(Asn)/glutamyl-tRNA(Gln) amidotransferase subunit A: gatA (E8L03_19085); aspartyl-tRNA(Asn)/glutamyl-tRNA(Gln) amidotransferase subunit B: gatB (E8L03_17035); aspartyl-tRNA(Asn)/glutamyl-tRNA(Gln) amidotransferase subunit C: gatC (E8L03_19090).
- L-Cysteine => L-Cysteinyl-tRNA(Cys). ATP + L-Cysteine + tRNA(Cys) <=> AMP + Diphosphate + L-Cysteinyl-tRNA(Cys) (R03650, EC 6.1.1.16). Catalysed by cysteinyl-tRNA synthetase: E8L03_04550.
- L-Glutamine => Glutaminyl-tRNA. ATP + L-Glutamine + tRNA(Gln) <=> AMP + Diphosphate + Glutaminyl-tRNA (R03652, EC 6.1.1.18). Catalysed by glutaminyl-tRNA synthetase: E8L03_10015.
- Glutaminyl-tRNA => L-Glutamyl-tRNA(Gln). Glutaminyl-tRNA + L-Glutamate + Orthophosphate + ADP <=> L-Glutamyl-tRNA(Gln) + L-Glutamine + ATP + H2O (R03905, EC 6.3.5.7). Catalysed by aspartyl-tRNA(Asn)/glutamyl-tRNA(Gln) amidotransferase subunit A: gatA; aspartyl-tRNA(Asn)/glutamyl-tRNA(Gln) amidotransferase subunit B: gatB; aspartyl-tRNA(Asn)/glutamyl-tRNA(Gln) amidotransferase subunit C: gatC.
- Glycine => Glycyl-tRNA(Gly). ATP + Glycine + tRNA(Gly) <=> AMP + Diphosphate + Glycyl-tRNA(Gly) (R03654, EC 6.1.1.14). Catalysed by glycyl-tRNA synthetase alpha chain: glyQ (E8L03_04270); glycyl-tRNA synthetase beta chain: E8L03_04265.
- L-Histidine => L-Histidyl-tRNA(His). ATP + L-Histidine + tRNA(His) <=> AMP + Diphosphate + L-Histidyl-tRNA(His) (R03655, EC 6.1.1.21). Catalysed by histidyl-tRNA synthetase: E8L03_14385.
- L-Isoleucine => L-Isoleucyl-tRNA(Ile). ATP + L-Isoleucine + tRNA(Ile) <=> AMP + Diphosphate + L-Isoleucyl-tRNA(Ile) (R03656, EC 6.1.1.5). Catalysed by isoleucyl-tRNA synthetase: ileS (E8L03_04635).
- L-Leucine => L-Leucyl-tRNA. ATP + L-Leucine + tRNA(Leu) <=> AMP + Diphosphate + L-Leucyl-tRNA (R03657, EC 6.1.1.4). Catalysed by leucyl-tRNA synthetase: E8L03_06660.
- L-Lysine => L-Lysyl-tRNA. ATP + L-Lysine + tRNA(Lys) <=> AMP + Diphosphate + L-Lysyl-tRNA (R03658, EC 6.1.1.6). Catalysed by lysyl-tRNA synthetase, class II: lysS (E8L03_16615).
- L-Methionine => L-Methionyl-tRNA. ATP + L-Methionine + tRNA(Met) <=> AMP + Diphosphate + L-Methionyl-tRNA (R03659, EC 6.1.1.10). Catalysed by methionyl-tRNA synthetase: metG (E8L03_00845).
- L-Methionyl-tRNA + 10-Formyltetrahydrofolate <=> Tetrahydrofolate + N-Formylmethionyl-tRNA (R03940, EC 2.1.2.9). Catalysed by methionyl-tRNA formyltransferase: E8L03_00505, E8L03_14370.
- L-Phenylalanine => L-Phenylalanyl-tRNA(Phe). ATP + L-Phenylalanine + tRNA(Phe) <=> AMP + Diphosphate + L-Phenylalanyl-tRNA(Phe) (R03660, EC 6.1.1.20). Catalysed by phenylalanyl-tRNA synthetase alpha chain: pheS (E8L03_13695); phenylalanyl-tRNA synthetase beta chain: E8L03_13690.
- L-Proline => L-Prolyl-tRNA(Pro). ATP + L-Proline + tRNA(Pro) <=> AMP + Diphosphate + L-Prolyl-tRNA(Pro) (R03661, EC 6.1.1.15). Catalysed by prolyl-tRNA synthetase: E8L03_02495.
- L-Serine => L-Seryl-tRNA(Ser). ATP + L-Serine + tRNA(Ser) <=> AMP + Diphosphate + L-Seryl-tRNA(Ser) (R03662, EC 6.1.1.11). Catalysed by seryl-tRNA synthetase: serS (E8L03_08880).
- L-Threonine => L-Threonyl-tRNA(Thr). ATP + L-Threonine + tRNA(Thr) <=> AMP + Diphosphate + L-Threonyl-tRNA(Thr) (R03663, EC 6.1.1.3). Catalysed by threonyl-tRNA synthetase: thrS (E8L03_13715).
- L-Tryptophan => L-Tryptophanyl-tRNA(Trp). ATP + L-Tryptophan + tRNA(Trp) <=> AMP + Diphosphate + L-Tryptophanyl-tRNA(Trp) (R03664, EC 6.1.1.2). Catalysed by tryptophanyl-tRNA synthetase: trpS (E8L03_16485).
- L-Valine => L-Valyl-tRNA(Val). ATP + L-Valine + tRNA(Val) <=> AMP + Diphosphate + L-Valyl-tRNA(Val) (R03665, EC 6.1.1.9). Catalysed by valyl-tRNA synthetase: E8L03_17285.
- L-Aspartate => L-Aspartyl-tRNA(Asp). tRNA(Asp) + L-Aspartate + ATP <=> L-Aspartyl-tRNA(Asp) + Diphosphate + AMP (R05577, EC 6.1.1.12). Catalysed by aspartyl-tRNA synthetase: aspS (E8L03_14380).
- L-Glutamate => L-Glutamyl-tRNA(Glu). tRNA(Glu) + L-Glutamate + ATP <=> L-Glutamyl-tRNA(Glu) + Diphosphate + AMP (R05578, EC 6.1.1.17). Catalysed by glutamyl-tRNA synthetase: gltX (E8L03_09325).
- L-Serine => L-Seryl-tRNA(Sec). ATP + L-Serine + tRNA(Sec) <=> AMP + Diphosphate + L-Seryl-tRNA(Sec) (R08218, EC 6.1.1.11). Catalysed by seryl-tRNA synthetase: serS.
- L-Seryl-tRNA(Sec) => L-Selenocysteinyl-tRNA(Sec). L-Seryl-tRNA(Sec) + Selenophosphoric acid <=> L-Selenocysteinyl-tRNA(Sec) + Orthophosphate (R08219, EC 2.9.1.1). Catalysed by L-seryl-tRNA(Ser) seleniumtransferase: E8L03_10850.

Other genes on the map
- E8L03_20710: tRNA-Ala [K14218]
- E8L03_05255: tRNA-Ala [K14218]
- E8L03_16780: tRNA-Ala [K14218]
- E8L03_11070: tRNA-Ala [K14218]
- E8L03_19465: tRNA-Arg [K14219]
- E8L03_01970: tRNA-Arg [K14219]
- E8L03_04125: tRNA-Arg [K14219]
- E8L03_10860: tRNA-Arg [K14219]
- E8L03_16620: tRNA-Asn [K14220]
- E8L03_10820: tRNA-Asp [K14221]
- E8L03_06415: tRNA-Cys [K14222]
- E8L03_04575: tRNA-Gln [K14223]
- E8L03_14055: tRNA-Gln [K14223]
- E8L03_14050: tRNA-Glu [K14224]
- E8L03_15625: tRNA-Glu [K14224]
- E8L03_17535: tRNA-Gly [K14225]
- E8L03_06410: tRNA-Gly [K14225]
- E8L03_06420: tRNA-Gly [K14225]
- E8L03_16950: tRNA-Gly [K14225]
- E8L03_16470: tRNA-His [K14226]
- E8L03_05260: tRNA-Ile [K14227]
- E8L03_16785: tRNA-Ile [K14227]
- E8L03_11355: tRNA-Leu [K14228]
- E8L03_02430: tRNA-Leu [K14228]
- E8L03_15250: tRNA-Leu [K14228]
- E8L03_03885: tRNA-Leu [K14228]
- E8L03_06960: tRNA-Leu [K14228]
- E8L03_02290: tRNA-Lys [K14229]
- E8L03_08655: tRNA-Lys [K14229]
- E8L03_00850: tRNA-Met [K14230]
- E8L03_03735: tRNA-Met [K14230]
- E8L03_04675: tRNA-Met [K14230]
- E8L03_12855: tRNA-Phe [K14231]
- E8L03_19845: tRNA-Pro [K14232]
- E8L03_05885: tRNA-Pro [K14232]
- E8L03_12945: tRNA-Pro [K14232]
- E8L03_19145: tRNA-Ser [K14233]
- E8L03_08660: tRNA-Ser [K14233]
- E8L03_16940: tRNA-Thr [K14234]
- E8L03_07565: tRNA-Thr [K14234]
- E8L03_16955: tRNA-Thr [K14234]
- E8L03_16970: tRNA-Trp [K14235]
- E8L03_16945: tRNA-Tyr [K14236]
- E8L03_13720: tRNA-Val [K14237]
- E8L03_10825: tRNA-Val [K14237]
- E8L03_00150: tRNA-Val [K14237]
- E8L03_06305: tRNA-Sec [K14238]

This pathway is Aminoacyl-tRNA biosynthesis - Oceanidesulfovibrio marinus.
KEGG pathway dms00970
Class: Genetic Information Processing > Translation
